Pathway: Pentose and glucuronate interconversions - Plantibacter sp. PA-3-X8
KEGG pathway plap00040
Organism: Plantibacter sp. PA-3-X8 (Prokaryotes > Bacteria > Actinomycetota > Plantibacter)
The steps and any description are KEGG's general ones. This genome's genes are matched to them by orthology.
Only part of this genome's gene assignments is listed here.
Class: Metabolism > Carbohydrate metabolism

## Glucuronate degradation, glucuronate => pyruvate + glyceraldehyde-3P (module M00061, complete in this genome)
(1) D-Glucuronate <=> D-Fructuronate (R01482, EC 5.3.1.12). Catalysed by glucuronate isomerase: EAO79_04435.
(2) D-Fructuronate <=> D-Mannonate. D-Mannonate + NAD+ <=> D-Fructuronate + NADH + H+ (R02454, EC 1.1.1.57). Catalysed by fructuronate reductase: EAO79_03895, EAO79_04440.
(3) D-Mannonate <=> 2-Dehydro-3-deoxy-D-gluconate. D-Mannonate <=> 2-Dehydro-3-deoxy-D-gluconate + H2O (R05606, EC 4.2.1.8). Catalysed by mannonate dehydratase: EAO79_03910, EAO79_04445.
(4) 2-Dehydro-3-deoxy-D-gluconate <=> 2-Dehydro-3-deoxy-6-phospho-D-gluconate. ATP + 2-Dehydro-3-deoxy-D-gluconate <=> ADP + 2-Dehydro-3-deoxy-6-phospho-D-gluconate (R01541, EC 2.7.1.45). Catalysed by 2-dehydro-3-deoxygluconokinase: EAO79_04470.
(5) 2-Dehydro-3-deoxy-6-phospho-D-gluconate <=> Pyruvate + D-Glyceraldehyde 3-phosphate. 2-Dehydro-3-deoxy-6-phospho-D-gluconate <=> D-Glyceraldehyde 3-phosphate + Pyruvate (R05605, EC 4.1.2.14). Catalysed by 2-dehydro-3-deoxyphosphogluconate aldolase / (4S)-4-hydroxy-2-oxoglutarate aldolase: eda (EAO79_04480), eda (EAO79_13235).

## Further reactions
* UDP-glucose <=> UDP-glucuronate. UDP-glucose + H2O + 2 NAD+ <=> UDP-glucuronate + 2 NADH + 2 H+ (R00286, EC 1.1.1.22). Catalysed by UDPglucose 6-dehydrogenase: EAO79_18315.
* L-Xylulose <=> Xylitol. Xylitol + NADP+ <=> L-Xylulose + NADPH + H+ (R01904, EC 1.1.1.10). Catalysed by L-xylulose reductase: EAO79_17405.
* D-Xylulose <=> D-Xylulose 5-phosphate. ATP + D-Xylulose <=> ADP + D-Xylulose 5-phosphate (R01639, EC 2.7.1.17). Catalysed by xylulokinase: xylB (EAO79_18955).
* D-Glucose 1-phosphate => UDP-glucose. UTP + D-Glucose 1-phosphate <=> Diphosphate + UDP-glucose (R00289, EC 2.7.7.9). Catalysed by UTP--glucose-1-phosphate uridylyltransferase: galU (EAO79_10270).
* D-Galacturonate <=> D-Tagaturonate (R01983, EC 5.3.1.12). Catalysed by glucuronate isomerase: EAO79_04435.
* 3-Dehydro-L-gulonate => 3-Dehydro-L-gulonate 6-phosphate. 3-Dehydro-L-gulonate + ATP <=> 3-Dehydro-L-gulonate 6-phosphate + ADP (R07127, EC 2.7.1.53). Catalysed by L-xylulokinase: EAO79_17330.
* L-Xylulose <=> L-Xylulose 5-phosphate. ATP + L-Xylulose <=> ADP + L-Xylulose 5-phosphate (R01901, EC 2.7.1.53). Catalysed by L-xylulokinase: EAO79_17330.
* L-Xylulose <=> L-Xylulose 1-phosphate. ATP + L-Xylulose <=> ADP + L-Xylulose 1-phosphate (R01902, EC 2.7.1.5). Catalysed by rhamnulokinase: EAO79_02205, EAO79_17315.
* L-Xylulose <=> L-Lyxose (R01906, EC 5.3.1.-). Catalysed by L-rhamnose isomerase / sugar isomerase: rhaI (EAO79_02180).
* D-Xylose <=> D-Xylulose (R01432, EC 5.3.1.5). Catalysed by xylose isomerase: EAO79_18950.
* Xylitol => D-Xylose. Xylitol + Oxygen <=> D-Xylose + Hydrogen peroxide (R07152, EC 1.1.3.41). Catalysed by alditol oxidase: EAO79_08890.
* D-Ribulose 5-phosphate <=> D-Xylulose 5-phosphate (R01529, EC 5.1.3.1). Catalysed by ribulose-phosphate 3-epimerase: rpe (EAO79_13960).
* D-Ribulose <=> D-Ribulose 5-phosphate. ATP + D-Ribulose <=> ADP + D-Ribulose 5-phosphate (R01526, EC 2.7.1.16). Catalysed by L-ribulokinase: araB (EAO79_18855).
* L-Arabinose <=> L-Ribulose (R01761, EC 5.3.1.4). Catalysed by L-arabinose isomerase: EAO79_02155, EAO79_18845.
* L-Ribulose <=> L-Ribulose 5-phosphate. ATP + L-Ribulose <=> ADP + L-Ribulose 5-phosphate (R02439, EC 2.7.1.16). Catalysed by L-ribulokinase: araB.
* L-Ribulose 5-phosphate <=> D-Xylulose 5-phosphate (R05850, EC 5.1.3.4). Catalysed by L-ribulose-5-phosphate 4-epimerase: EAO79_18850.
* Ribitol <=> D-Ribulose. Ribitol + NAD+ <=> D-Ribulose + NADH + H+ (R01895, EC 1.1.1.56). Catalysed by ribitol 2-dehydrogenase: EAO79_17305.

## Modules complete in this genome
* Glucuronate degradation, glucuronate => pyruvate + glyceraldehyde-3P (M00061)
